# Protein modification > targeting peptide maturation > plastid > plastidial protease (EGY)

Organism: Tripterygium wilfordii
Source: MapMan bin assignment (PLAZA 5.0)

Genes assigned to this bin (2):
- TWI32G0189
- TWI73G0868

Identifier: 18.11.3.1
Parent bin: Protein modification > targeting peptide maturation > plastid
